Nitrate reduction (denitrification) in Sediminicurvatus halobius

Class: Nitrogen metabolism. Proteins placed by automatic annotation (unreviewed entries).

Sub-pathway: dinitrogen from nitrate
Step 4 of 4: nitrous-oxide reductase (EC 1.7.2.4). Genes: coxB (DEM34_13880, A0A2U2MYR3)
  N2 + 2 Fe(III)-[cytochrome c] + H2O = nitrous oxide + 2 Fe(II)-[cytochrome c] + 2 H(+) [RHEA:43108]
